UDP-alpha-D-glucuronate biosynthesis in Sphingobium yanoikuyae ATCC 51230

Class: Nucleotide-sugar biosynthesis. Proteins placed by automatic annotation (unreviewed entries).

Sub-pathway: UDP-alpha-D-glucuronate from UDP-alpha-D-glucose
Step 1 of 1: UDP-glucose 6-dehydrogenase (EC 1.1.1.22). Genes: HMPREF9718_04437 (K9CLD0), HMPREF9718_02814 (K9CWJ2), HMPREF9718_00358 (K9DE72)
  UDP-alpha-D-glucose + 2 NAD(+) + H2O = UDP-alpha-D-glucuronate + 2 NADH + 3 H(+) [RHEA:23596]
